A KEGG organism pathway
Organism: Coraliomargarita algicola (Prokaryotes > Bacteria > Verrucomicrobiota > Coraliomargarita)
The steps and any description are KEGG's general ones. This genome's genes are matched to them by orthology.
Only part of this genome's gene assignments is listed here.

Genes
- glyA (SH580_09500): glycine hydroxymethyltransferase [K00600; EC 2.1.2.1]

The pathway described above: Folate transport and metabolism - Coraliomargarita algicola
KEGG pathway calg04981
Class: Organismal Systems > Digestive system
